Organism: Phascolarctos cinereus. Proteins placed by automatic annotation (unreviewed entries).

Member: heparosan-N-sulfate-glucuronate 5-epimerase (EC 5.1.3.17). Genes: GLCE (A0A6P5JY71)
  [heparosan-N-sulfate](n) = [heparan-N-sulfate](n) [RHEA:20197]
Member: [heparan sulfate]-glucosamine N-sulfotransferase (EC 2.8.2.8). Genes: NDST1 (A0A6P5ICQ1)
  alpha-D-glucosaminyl-[heparan sulfate](n) + 3'-phosphoadenylyl sulfate = N-sulfo-alpha-D-glucosaminyl-[heparan sulfate](n) + adenosine 3',5'-bisphosphate + 2 H(+) [RHEA:21980]
Other members. Genes: LOC110195665 (A0A6P5IZZ0), NDST4 (A0A6P5LG71), NDST2 (A0A6P5LT12)

Pathway: heparin biosynthesis (glycan metabolism) in Phascolarctos cinereus.
